A KEGG organism pathway
Organism: Paenibacillus sophorae (Prokaryotes > Bacteria > Bacilli > Paenibacillus)
Derived from the reference map by orthology, which does not show that the pathway is active here.

## Reaction sequence 1
(1) beta-D-Glucose 6-phosphate => D-Glucono-1,5-lactone 6-phosphate. beta-D-Glucose 6-phosphate + NADP+ <=> D-Glucono-1,5-lactone 6-phosphate + NADPH + H+ (R02736, EC 1.1.1.363, 1.1.1.49). Catalysed by glucose-6-phosphate 1-dehydrogenase: KP014_26785. Alternatively: beta-D-Glucose 6-phosphate + NAD+ <=> D-Glucono-1,5-lactone 6-phosphate + NADH + H+ (R10907, EC 1.1.1.363). Catalysed by glucose-6-phosphate 1-dehydrogenase: KP014_26785.
(2) D-Glucono-1,5-lactone 6-phosphate => 6-Phospho-D-gluconate. D-Glucono-1,5-lactone 6-phosphate + H2O <=> 6-Phospho-D-gluconate (R02035, EC 3.1.1.31). Catalysed by 6-phosphogluconolactonase: KP014_16115, KP014_05145.
(3) 6-Phospho-D-gluconate => D-Ribulose 5-phosphate. 6-Phospho-D-gluconate + NADP+ <=> D-Ribulose 5-phosphate + CO2 + NADPH + H+ (R01528, EC 1.1.1.44). Catalysed by 6-phosphogluconate dehydrogenase: gnd (KP014_04005), gndA (KP014_15700). Alternatively: 6-Phospho-D-gluconate + NAD+ <=> D-Ribulose 5-phosphate + CO2 + NADH + H+ (R10221, EC 1.1.1.343). Catalysed by 6-phosphogluconate dehydrogenase: gnd, gndA.
(4) D-Ribulose 5-phosphate <=> D-Xylulose 5-phosphate (R01529, EC 5.1.3.1). Catalysed by ribulose-phosphate 3-epimerase: KP014_16000.
(5) From the product of step 3: D-Ribulose 5-phosphate <=> D-Ribose 5-phosphate. D-Ribose 5-phosphate <=> D-Ribulose 5-phosphate (R01056, EC 5.3.1.6). Catalysed by ribose 5-phosphate isomerase A: rpiA (KP014_21695), rpiA (KP014_16165); ribose 5-phosphate isomerase B: KP014_09145.
(6) D-Ribose 5-phosphate + D-Xylulose 5-phosphate <=> Sedoheptulose 7-phosphate + D-Glyceraldehyde 3-phosphate. Sedoheptulose 7-phosphate + D-Glyceraldehyde 3-phosphate <=> D-Ribose 5-phosphate + D-Xylulose 5-phosphate (R01641, EC 2.2.1.1). Catalysed by transketolase: tkt (KP014_09935).
(7) Sedoheptulose 7-phosphate + D-Glyceraldehyde 3-phosphate <=> D-Erythrose 4-phosphate + D-Fructose 6-phosphate (R08575, EC 2.2.1.2). Catalysed by transaldolase: fsa (KP014_16150).
(8) D-Erythrose 4-phosphate + D-Xylulose 5-phosphate <=> D-Fructose 6-phosphate + D-Glyceraldehyde 3-phosphate. D-Fructose 6-phosphate + D-Glyceraldehyde 3-phosphate <=> D-Erythrose 4-phosphate + D-Xylulose 5-phosphate (R01067, EC 2.2.1.1). Catalysed by transketolase: tkt.
(9) D-Fructose 6-phosphate <=> alpha-D-Glucose 6-phosphate. alpha-D-Glucose 6-phosphate <=> D-Fructose 6-phosphate (R13199, EC 5.3.1.9). Catalysed by glucose-6-phosphate isomerase: KP014_09955.
(10) alpha-D-Glucose 6-phosphate <=> beta-D-Glucose 6-phosphate (R02739, EC 5.3.1.9). Catalysed by glucose-6-phosphate isomerase: KP014_09955.

## Reaction sequence 2
(1) D-Ribulose 5-phosphate + Formaldehyde <=> D-arabino-Hex-3-ulose 6-phosphate (R05338, EC 4.1.2.43). Catalysed by 3-hexulose-6-phosphate synthase: hxlA (KP014_02000), KP014_04755.
(2) D-arabino-Hex-3-ulose 6-phosphate <=> D-Fructose 6-phosphate (R05339, EC 5.3.1.27). Catalysed by 6-phospho-3-hexuloisomerase: hxlB (KP014_01995), hxlB (KP014_04760).
(3) D-Fructose 6-phosphate => D-Fructose 1,6-bisphosphate. ATP + D-Fructose 6-phosphate <=> ADP + D-Fructose 1,6-bisphosphate (R00756, EC 2.7.1.11). Catalysed by 6-phosphofructokinase 1: pfkA (KP014_13530); 6-phosphofructokinase 2: KP014_13015.
(4) D-Fructose 1,6-bisphosphate <=> D-Glyceraldehyde 3-phosphate. D-Fructose 1,6-bisphosphate <=> Glycerone phosphate + D-Glyceraldehyde 3-phosphate (R01068, EC 4.1.2.13). Catalysed by fructose-bisphosphate aldolase, class II: fba (KP014_03835).

## Further reactions
  2-Dehydro-3-deoxy-6-phospho-D-gluconate <=> D-Glyceraldehyde 3-phosphate + Pyruvate (R05605, EC 4.1.2.14). Catalysed by 2-dehydro-3-deoxyphosphogluconate aldolase / (4S)-4-hydroxy-2-oxoglutarate aldolase: KP014_01490, KP014_02210.
  D-Ribose 5-phosphate <=> 5-Phospho-alpha-D-ribose 1-diphosphate. ATP + D-Ribose 5-phosphate <=> AMP + 5-Phospho-alpha-D-ribose 1-diphosphate (R01049, EC 2.7.6.1). Catalysed by ribose-phosphate pyrophosphokinase: KP014_03445, KP014_04055.
  2-Dehydro-3-deoxy-D-gluconate => 2-Dehydro-3-deoxy-6-phospho-D-gluconate. ATP + 2-Dehydro-3-deoxy-D-gluconate <=> ADP + 2-Dehydro-3-deoxy-6-phospho-D-gluconate (R01541, EC 2.7.1.45). Catalysed by 2-dehydro-3-deoxygluconokinase: KP014_24510, KP014_01510, KP014_04190, KP014_04745.
  D-Fructose 1,6-bisphosphate => D-Fructose 6-phosphate. D-Fructose 1,6-bisphosphate + H2O <=> D-Fructose 6-phosphate + Orthophosphate (R00762, EC 3.1.3.11). Catalysed by fructose-1,6-bisphosphatase II: glpX (KP014_08775).
  alpha-D-Glucose 6-phosphate <=> beta-D-Fructose 6-phosphate (R02740, EC 5.3.1.9). Catalysed by glucose-6-phosphate isomerase: KP014_09955.
  D-Gluconic acid => 6-Phospho-D-gluconate. ATP + D-Gluconic acid <=> ADP + 6-Phospho-D-gluconate (R01737, EC 2.7.1.12). Catalysed by gluconokinase: KP014_01170, gntK (KP014_03990).
  D-Gluconic acid <=> 2-Keto-D-gluconic acid. D-Gluconic acid + NADP+ <=> 2-Keto-D-gluconic acid + NADPH + H+ (R01739, EC 1.1.1.215). Catalysed by glyoxylate/hydroxypyruvate/2-ketogluconate reductase: KP014_02195, KP014_11145.
  alpha-D-Ribose 1-phosphate <=> D-Ribose 5-phosphate (R01057, EC 5.4.2.2, 5.4.2.7). Catalysed by phosphoglucomutase: KP014_00980; phosphopentomutase: deoB (KP014_22750).
  2-Deoxy-D-ribose 1-phosphate <=> 2-Deoxy-D-ribose 5-phosphate (R02749, EC 5.4.2.7). Catalysed by phosphopentomutase: deoB.
  2-Deoxy-D-ribose 5-phosphate <=> D-Glyceraldehyde 3-phosphate. 2-Deoxy-D-ribose 5-phosphate <=> D-Glyceraldehyde 3-phosphate + Acetaldehyde (R01066, EC 4.1.2.4). Catalysed by deoxyribose-phosphate aldolase: deoC (KP014_27340).

This pathway is Pentose phosphate pathway - Paenibacillus sophorae.
KEGG pathway psop00030
Class: Metabolism > Carbohydrate metabolism

The pentose phosphate pathway is a process of glucose turnover that produces NADPH as reducing equivalents and pentoses as essential parts of nucleotides. There are two different phases in the pathway. One is irreversible oxidative phase in which glucose-6P is converted to ribulose-5P by oxidative decarboxylation, and NADPH is generated. The other is reversible non-oxidative phase in which phosphorylated sugars are interconverted to generate xylulose-5P, ribulose-5P, and ribose-5P. Phosphoribosyl pyrophosphate (PRPP) formed from ribose-5P is an activated compound used in the biosynthesis of histidine and purine/pyrimidine nucleotides. This pathway map also shows the Entner-Doudoroff pathway where 6-P-gluconate is dehydrated and then cleaved into pyruvate and glyceraldehyde-3P.

## Modules complete in this genome
  Formaldehyde assimilation, ribulose monophosphate pathway (M00345)
  Pentose phosphate pathway (Pentose phosphate cycle) (M00004)
  PRPP biosynthesis, ribose-5P => PRPP (M00005)
  Pentose phosphate pathway, oxidative phase, glucose-6P => ribulose-5P (M00006)
  Pentose phosphate pathway, non-oxidative phase, fructose-6P => ribose-5P (M00007)
  Pentose phosphate pathway, archaea, fructose-6P => ribose-5P (M00580)
